Protein translocation > nucleus > nucleocytoplasmic transport > cargo receptor activities > import karyopherin (IMB2)
Actinidia chinensis, MapMan bin assignment (PLAZA 5.0)

Identifier: 23.5.1.2.3
Parent bin: Protein translocation > nucleus > nucleocytoplasmic transport > cargo receptor activities

Genes assigned to this bin (2):
- Actinidia20525
- Actinidia18041
